A KEGG organism pathway
Organism: Burkholderia sola (Prokaryotes > Bacteria > Betaproteobacteria > Burkholderia)
Genes are placed on KEGG's reference pathway by orthology. The organism may not use every step.
Only part of this genome's gene assignments is listed here.

Genes
  ACVQKU_08370: hydroxymethylglutaryl-CoA lyase [K01640; EC 4.1.3.4]
  sodB (ACVQKU_13365): superoxide dismutase, Fe-Mn family [K04564; EC 1.15.1.1]

This pathway is Peroxisome - Burkholderia sola.
KEGG pathway bsoa04146
Class: Cellular Processes > Transport and catabolism

Peroxisomes are essential organelles that play a key role in redox signalling and lipid homeostasis. They contribute to many crucial metabolic processes such as fatty acid oxidation, biosynthesis of ether lipids and free radical detoxification. The biogenesis of peroxisomes starts with the early peroxins PEX3, PEX16 and PEX19 and proceeds via several steps. The import of membrane proteins into peroxisomes needs PEX19 for recognition, targeting and insertion via docking at PEX3. Matrix proteins in the cytosol are recognized by peroxisomal targeting signals (PTS) and transported to the docking complex at the peroxisomal membrane. Peroxisomes' deficiencies lead to severe and often fatal inherited peroxisomal disorders (PD). PDs are usually classified in two groups. The first group is disorders of peroxisome biogenesis which include Zellweger syndrome, and the second group is single peroxisomal enzyme deficiencies.
